# LOC134479414
Organism: Rattus norvegicus (translated from human by orthology)
Evidence: text mining, prediction, high-throughput screens or automatic expansion of pathway diagrams; not curated as such by hand
Identifier: A0A8I5Y218

Text-mined or predicted regulation:
Transcription factors without a cited paper, each regulates transcription of LOC134479414: A0A8I5ZMQ8, Egr1, Fos, Hnf4a, Prdm14 [PAZAR, DoRothEA confidence D]; A6HTZ6, A6IBW0, A6J8V5, A6JIQ4, A6JL60, A6JMJ5, A6JNT8, A6KBX3, A6KID6, Atf3, Bclaf1, Bdp1, Brf2, Ep300, Fosl1, Gata2, Gtf2b, Gtf2f1, Jun, Jund, Max, Mxi1, Myc, Nelfe, Nfe2, Nr2c2, Nrif1, Rad21, Sin3a, Sirt6, Six5, Smc3, Sp1, Spi1, Taf1, Trim28, Usf2, Xrcc4, Zbtb7a [ENCODE-proximal]; E2f4, Ets1 [ENCODE-proximal, PAZAR, DoRothEA confidence D]; E2f6, Klf1, Mynn, Neurod1, Nr2f1, Nr4a1, Tfdp1, Thap1, Zkscan1 [ReMap, DoRothEA confidence D]; Setdb1 [ENCODE-proximal, ReMap, DoRothEA confidence D]; Tfap2c [HOCOMOCO, JASPAR, PAZAR, DoRothEA confidence C]; Zfp263 [ENCODE-proximal, PAZAR, ReMap, DoRothEA confidence B]